A KEGG organism pathway
Organism: Dolosigranulum pigrum (Prokaryotes > Bacteria > Bacilli > Dolosigranulum)
Genes are placed on KEGG's reference pathway by orthology. The organism may not use every step.

## Reaction sequence 1 (genes listed for only part of it)
1. L-Methionine => S-Adenosyl-L-methionine. Orthophosphate + Diphosphate + S-Adenosyl-L-methionine <=> ATP + L-Methionine + H2O (R00177, EC 2.5.1.6). Catalysed by S-adenosylmethionine synthetase: FNV33_03375.
2. S-Adenosyl-L-methionine => S-Adenosyl-L-homocysteine. Reaction R10404. No gene is listed for this step.
3. S-Adenosyl-L-homocysteine => S-Ribosyl-L-homocysteine. S-Adenosyl-L-homocysteine + H2O <=> S-Ribosyl-L-homocysteine + Adenine (R00194, EC 3.2.2.9). Catalysed by adenosylhomocysteine nucleosidase: FNV33_06050.
4. S-Ribosyl-L-homocysteine => L-Homocysteine. S-Ribosyl-L-homocysteine <=> (S)-4,5-Dihydroxypentane-2,3-dione + L-Homocysteine (R01291, EC 4.4.1.21). Catalysed by S-ribosylhomocysteine lyase: FNV33_00795, FNV33_02385.
5. L-Homocysteine => L-Cystathionine. Reaction R10305. No gene is listed for this step.
6. L-Cystathionine <=> L-Cysteine. Reaction R01001. No gene is listed for this step.

## Further reactions
  5'-Methylthioadenosine => 5-Methylthio-D-ribose. 5'-Methylthioadenosine + H2O <=> Adenine + 5-Methylthio-D-ribose (R01401, EC 3.2.2.9). Catalysed by adenosylhomocysteine nucleosidase: FNV33_06050.
  5'-Methylthioadenosine => S-Methyl-5-thio-D-ribose 1-phosphate. 5'-Methylthioadenosine + Orthophosphate <=> Adenine + S-Methyl-5-thio-D-ribose 1-phosphate (R01402, EC 2.4.2.28). Catalysed by purine-nucleoside/S-methyl-5'-thioadenosine phosphorylase / adenosine deaminase: pgeF (FNV33_00645).
  L-Homoserine <=> O-Succinyl-L-homoserine. Succinyl-CoA + L-Homoserine <=> CoA + O-Succinyl-L-homoserine (R01777, EC 2.3.1.46). Catalysed by homoserine O-succinyltransferase/O-acetyltransferase: FNV33_00790.
  L-Homocysteine => L-Methionine. 5-Methyltetrahydropteroyltri-L-glutamate + L-Homocysteine <=> Tetrahydropteroyltri-L-glutamate + L-Methionine (R04405, EC 2.1.1.14). Catalysed by 5-methyltetrahydropteroyltriglutamate--homocysteine methyltransferase: metE (FNV33_02510).
  Methanethiol => L-Methionine. O-Acetyl-L-homoserine + Methanethiol <=> L-Methionine + Acetate (R00651, EC 2.5.1.49). Catalysed by O-acetylhomoserine (thiol)-lyase: FNV33_00785.
  L-Homoserine => O-Acetyl-L-homoserine. Acetyl-CoA + L-Homoserine <=> CoA + O-Acetyl-L-homoserine (R01776, EC 2.3.1.31). Catalysed by homoserine O-succinyltransferase/O-acetyltransferase: FNV33_00790.
  O-Acetyl-L-homoserine => L-Homocysteine. O-Acetyl-L-homoserine + Hydrogen sulfide <=> L-Homocysteine + Acetate (R01287, EC 2.5.1.49). Catalysed by O-acetylhomoserine (thiol)-lyase: FNV33_00785.
  O-Acetyl-L-homoserine => L-Homocysteine. O-Acetyl-L-homoserine + Thiosulfate + Thioredoxin + H+ <=> L-Homocysteine + Sulfite + Thioredoxin disulfide + Acetate (R02026). Catalysed by O-acetylhomoserine (thiol)-lyase: FNV33_00785.
  2-Oxobutanoate <=> (S)-2-Aminobutanoate. (S)-2-Aminobutanoate + 2-Oxoglutarate <=> 2-Oxobutanoate + L-Glutamate (R10991, EC 2.6.1.42). Catalysed by branched-chain amino acid aminotransferase: FNV33_07685.
  3-Sulfino-L-alanine <=> L-Alanine + Sulfur dioxide (R00863, EC 4.1.1.12). Catalysed by aspartate 4-decarboxylase: aspD (FNV33_08145).
  Mercaptopyruvate => 3-Mercaptolactate. 3-Mercaptolactate + NAD+ <=> Mercaptopyruvate + NADH + H+ (R03104, EC 1.1.1.27). Catalysed by L-lactate dehydrogenase: FNV33_01105.
  L-Methionine S-oxide => L-Methionine. L-Methionine + Thioredoxin disulfide + H2O <=> L-Methionine S-oxide + Thioredoxin (R02025, EC 1.8.4.14). Catalysed by L-methionine (R)-S-oxide reductase: FNV33_06770.

This pathway is Cysteine and methionine metabolism - Dolosigranulum pigrum.
KEGG pathway dpm00270
Class: Metabolism > Amino acid metabolism
